Organism: Pseudoalteromonas caenipelagi. Proteins placed by automatic annotation (unreviewed entries).

Sub-pathway: agmatine from L-arginine
Step 1 of 1: arginine decarboxylase (EC 4.1.1.19). Genes: speA (HG263_18500, A0A849VLN3)
  L-arginine + H(+) = agmatine + CO2 [RHEA:17641]

Pathway: agmatine biosynthesis (amine and polyamine biosynthesis) in Pseudoalteromonas caenipelagi.
